Secondary metabolism > phenolics > coumarin biosynthesis > coumarin synthase (COSY)
Glycine max, MapMan bin assignment (PLAZA 5.0)

Identifier: 9.2.3.1
Parent bin: Secondary metabolism > phenolics > coumarin biosynthesis

Genes assigned to this bin (1):
- LOC100817021 (spermidine sinapoyl-CoA acyltransferase)
